Pentose phosphate pathway in Sulfurirhabdus autotrophica

Class: Carbohydrate degradation. Proteins placed by automatic annotation (unreviewed entries).

Sub-pathway: D-ribose 5-phosphate from D-ribulose 5-phosphate (non-oxidative stage)
Step 1 of 1: ribose-5-phosphate isomerase (EC 5.3.1.6). Genes: rpiA (EDC63_11298, A0A4R3Y2P8)
  aldehydo-D-ribose 5-phosphate = D-ribulose 5-phosphate [RHEA:14657]

Sub-pathway: D-glyceraldehyde 3-phosphate and beta-D-fructose 6-phosphate from D-ribose 5-phosphate and D-xylulose 5-phosphate (non-oxidative stage)
Step 2 of 3: transaldolase (EC 2.2.1.2). Genes: tal (EDC63_10954, A0A4R3Y5E5)
  D-sedoheptulose 7-phosphate + D-glyceraldehyde 3-phosphate = D-erythrose 4-phosphate + beta-D-fructose 6-phosphate [RHEA:17053]

Sub-pathway: D-ribulose 5-phosphate from D-glucose 6-phosphate (oxidative stage)
Step 1 of 3: glucose-6-phosphate dehydrogenase (NADP(+)) (EC 1.1.1.49); glucose-6-phosphate dehydrogenase [NAD(P)(+)] (EC 1.1.1.363). Genes: zwf (EDC63_1038, A0A4R3YAB4), zwf (EDC63_1024, A0A4R3YBR3)
  D-glucose 6-phosphate + NADP(+) = 6-phospho-D-glucono-1,5-lactone + NADPH + H(+) [RHEA:15841]
Step 2 of 3: 6-phosphogluconolactonase (EC 3.1.1.31). Genes: pgl (EDC63_1037, A0A4R3YAG3)
  6-phospho-D-glucono-1,5-lactone + H2O = 6-phospho-D-gluconate + H(+) [RHEA:12556]

Not placed at a step:
Other members. Genes: EDC63_1039 (A0A4R3YCW5)
